Pathway: Purine metabolism - Brevibacterium koreense
KEGG pathway bkr00230
Organism: Brevibacterium koreense (Prokaryotes > Bacteria > Actinomycetota > Brevibacterium)
Projected from a reference pathway through KEGG orthologs, so not all of it need apply to this organism.
Class: Metabolism > Nucleotide metabolism

[Adenine ribonucleotide degradation, AMP => Urate (module M00958, complete in this genome)]
Step 1: AMP => IMP. Reaction R00181. No gene is listed for this step.
Step 2: IMP => Inosine. IMP + H2O <=> Inosine + Orthophosphate (R01126, EC 3.1.3.5). Catalysed by 5'-nucleotidase: AAFP32_03970.
Step 3: From the substrate of step 1: AMP => Adenosine. AMP + H2O <=> Adenosine + Orthophosphate (R00183, EC 3.1.3.5). Catalysed by 5'-nucleotidase: AAFP32_03970.
Step 4: Adenosine => Inosine. Adenosine + H2O <=> Inosine + Ammonia (R01560, EC 3.5.4.4). Catalysed by adenosine deaminase: AAFP32_11615; purine-nucleoside/S-methyl-5'-thioadenosine phosphorylase / adenosine deaminase: pgeF (AAFP32_09655).
Step 5: Inosine <=> Hypoxanthine. Inosine + Orthophosphate <=> Hypoxanthine + alpha-D-Ribose 1-phosphate (R01863, EC 2.4.2.1). Catalysed by purine-nucleoside phosphorylase: AAFP32_12160; purine-nucleoside/S-methyl-5'-thioadenosine phosphorylase / adenosine deaminase: pgeF.
Step 6: Hypoxanthine => Xanthine. Hypoxanthine + NAD+ + H2O <=> Xanthine + NADH + H+ (R01768, EC 1.17.1.4). Catalysed by xanthine dehydrogenase small subunit: AAFP32_03210; xanthine dehydrogenase large subunit: xdhB (AAFP32_03215).
Step 7: Xanthine => Urate. Xanthine + NAD+ + H2O <=> Urate + NADH + H+ (R02103, EC 1.17.1.4). Catalysed by xanthine dehydrogenase small subunit: AAFP32_03210; xanthine dehydrogenase large subunit: xdhB.

[Guanine ribonucleotide biosynthesis, IMP => GDP,GTP (module M00050, complete in this genome)]
Step 1: IMP => Xanthosine 5'-phosphate. IMP + NAD+ + H2O <=> Xanthosine 5'-phosphate + NADH + H+ (R01130, EC 1.1.1.205). Catalysed by IMP dehydrogenase: AAFP32_12455, guaB (AAFP32_12580).
Step 2: Xanthosine 5'-phosphate => GMP. ATP + Xanthosine 5'-phosphate + Ammonia <=> AMP + Diphosphate + GMP (R01230, EC 6.3.5.2). Catalysed by GMP synthase (glutamine-hydrolysing): guaA (AAFP32_12440). Alternatively: ATP + Xanthosine 5'-phosphate + L-Glutamine + H2O <=> AMP + Diphosphate + GMP + L-Glutamate (R01231, EC 6.3.5.2). Catalysed by GMP synthase (glutamine-hydrolysing): guaA.
Step 3: GMP <=> GDP. ATP + GMP <=> ADP + GDP (R00332, EC 2.7.4.8). Catalysed by guanylate kinase: gmk (AAFP32_08920).
Step 4: GDP <=> GTP. ATP + GDP <=> ADP + GTP (R00330, EC 2.7.4.6). Catalysed by nucleoside-diphosphate kinase: ndk (AAFP32_07430).

[Adenine ribonucleotide biosynthesis, IMP => ADP,ATP (module M00049, complete in this genome)]
Step 1: IMP => N6-(1,2-Dicarboxyethyl)-AMP. GTP + IMP + L-Aspartate <=> GDP + Orthophosphate + N6-(1,2-Dicarboxyethyl)-AMP (R01135, EC 6.3.4.4). Catalysed by adenylosuccinate synthase: AAFP32_02320.
Step 2: N6-(1,2-Dicarboxyethyl)-AMP => AMP. N6-(1,2-Dicarboxyethyl)-AMP <=> Fumarate + AMP (R01083, EC 4.3.2.2). Catalysed by adenylosuccinate lyase: purB (AAFP32_15640).
Step 3: AMP <=> ADP. ATP + AMP <=> 2 ADP (R00127, EC 2.7.4.3). Catalysed by adenylate kinase: AAFP32_04905.
Step 4: ADP <=> ATP. ATP + NDP <=> ADP + Nucleoside triphosphate (R00331, EC 2.7.4.6). Catalysed by nucleoside-diphosphate kinase: ndk.

[Deoxyribonucleotide biosynthesis, ADP/GDP/CDP/UDP => dATP/dGTP/dCTP/dUTP (module M00053, complete in this genome)]
Step 1: ADP => dADP. dADP + Thioredoxin disulfide + H2O <=> Thioredoxin + ADP (R02017, EC 1.17.4.1). Catalysed by ribonucleoside-diphosphate reductase alpha chain: nrdE (AAFP32_11850); ribonucleoside-diphosphate reductase beta chain: nrdF (AAFP32_11845).
Step 2: dADP <=> dATP. ATP + dADP <=> ADP + dATP (R01137, EC 2.7.4.6). Catalysed by nucleoside-diphosphate kinase: ndk.
Step 3: New starting compound: GDP => dGDP. dGDP + Thioredoxin disulfide + H2O <=> GDP + Thioredoxin (R02019, EC 1.17.4.1). Catalysed by ribonucleoside-diphosphate reductase alpha chain: nrdE; ribonucleoside-diphosphate reductase beta chain: nrdF.
Step 4: dGDP <=> dGTP. ATP + dGDP <=> ADP + dGTP (R01857, EC 2.7.4.6). Catalysed by nucleoside-diphosphate kinase: ndk.
Step 5: New starting compound: CDP => dCDP. dCDP + Thioredoxin disulfide + H2O <=> Thioredoxin + CDP (R02024, EC 1.17.4.1). Catalysed by ribonucleoside-diphosphate reductase alpha chain: nrdE; ribonucleoside-diphosphate reductase beta chain: nrdF.
Step 6: dCDP => dCTP. ATP + dCDP <=> ADP + dCTP (R02326, EC 2.7.4.6). Catalysed by nucleoside-diphosphate kinase: ndk.
Step 7: New starting compound: UDP => dUDP. dUDP + Thioredoxin disulfide + H2O <=> Thioredoxin + UDP (R02018, EC 1.17.4.1). Catalysed by ribonucleoside-diphosphate reductase alpha chain: nrdE; ribonucleoside-diphosphate reductase beta chain: nrdF.
Step 8: dUDP => dUTP. ATP + dUDP <=> ADP + dUTP (R02331, EC 2.7.4.6). Catalysed by nucleoside-diphosphate kinase: ndk.

[Guanine ribonucleotide degradation, GMP => Urate (module M00959, complete in this genome)]
Step 1: GMP => Guanosine. GMP + H2O <=> Guanosine + Orthophosphate (R01227, EC 3.1.3.5). Catalysed by 5'-nucleotidase: AAFP32_03970.
Step 2: Guanosine <=> Guanine. Guanosine + Orthophosphate <=> Guanine + alpha-D-Ribose 1-phosphate (R02147, EC 2.4.2.1). Catalysed by purine-nucleoside phosphorylase: AAFP32_12160; purine-nucleoside/S-methyl-5'-thioadenosine phosphorylase / adenosine deaminase: pgeF.
Step 3: Guanine => Xanthine. Guanine + H2O <=> Xanthine + Ammonia (R01676, EC 3.5.4.3). Catalysed by guanine deaminase: guaD (AAFP32_03225).
Step 4: Xanthine => Urate. Reaction R02103 (AAFP32_03210, xdhB), as in step 7 of module M00958.

[De novo purine biosynthesis, PRPP + glutamine => IMP (module M00048, partly present)]
Step 1: 5-Phospho-alpha-D-ribose 1-diphosphate + L-Glutamine => 5-Phosphoribosylamine. 5-Phosphoribosylamine + Diphosphate + L-Glutamate <=> L-Glutamine + 5-Phospho-alpha-D-ribose 1-diphosphate + H2O (R01072, EC 2.4.2.14). Catalysed by amidophosphoribosyltransferase: purF (AAFP32_02605).
Step 2: 5-Phosphoribosylamine => 5'-Phosphoribosylglycinamide. ATP + 5-Phosphoribosylamine + Glycine <=> ADP + Orthophosphate + 5'-Phosphoribosylglycinamide (R04144, EC 6.3.4.13). Catalysed by phosphoribosylamine---glycine ligase: purD (AAFP32_02575).
Step 3: 5'-Phosphoribosylglycinamide => 5'-Phosphoribosyl-N-formylglycinamide. 10-Formyltetrahydrofolate + 5'-Phosphoribosylglycinamide <=> Tetrahydrofolate + 5'-Phosphoribosyl-N-formylglycinamide (R04325, EC 2.1.2.2). Catalysed by phosphoribosylglycinamide formyltransferase 1: purN (AAFP32_05155).
Step 4: 5'-Phosphoribosyl-N-formylglycinamide => 2-(Formamido)-N1-(5'-phosphoribosyl)acetamidine. ATP + 5'-Phosphoribosyl-N-formylglycinamide + L-Glutamine + H2O <=> ADP + Orthophosphate + 2-(Formamido)-N1-(5'-phosphoribosyl)acetamidine + L-Glutamate (R04463, EC 6.3.5.3). Catalysed by phosphoribosylformylglycinamidine synthase subunit PurS: purS (AAFP32_02535); phosphoribosylformylglycinamidine synthase subunit PurQ / glutaminase: purQ (AAFP32_02530); phosphoribosylformylglycinamidine synthase subunit PurL: purL (AAFP32_02465).
Step 5: 2-(Formamido)-N1-(5'-phosphoribosyl)acetamidine => Aminoimidazole ribotide. ATP + 2-(Formamido)-N1-(5'-phosphoribosyl)acetamidine <=> ADP + Orthophosphate + Aminoimidazole ribotide (R04208, EC 6.3.3.1). Catalysed by phosphoribosylformylglycinamidine cyclo-ligase: purM (AAFP32_02610).
Step 6: Aminoimidazole ribotide => 5-Carboxyamino-1-(5-phospho-D-ribosyl)imidazole. ATP + Aminoimidazole ribotide + HCO3- <=> ADP + Orthophosphate + 5-Carboxyamino-1-(5-phospho-D-ribosyl)imidazole (R07404, EC 6.3.4.18). Catalysed by 5-(carboxyamino)imidazole ribonucleotide synthase: AAFP32_05960.
Step 7: 5-Carboxyamino-1-(5-phospho-D-ribosyl)imidazole <=> 1-(5-Phospho-D-ribosyl)-5-amino-4-imidazolecarboxylate (R07405, EC 5.4.99.18). Catalysed by 5-(carboxyamino)imidazole ribonucleotide mutase: purE (AAFP32_05965).
Step 8: 1-(5-Phospho-D-ribosyl)-5-amino-4-imidazolecarboxylate <=> 1-(5'-Phosphoribosyl)-5-amino-4-(N-succinocarboxamide)-imidazole. Reaction R04591. No gene is listed for this step.
Step 9: 1-(5'-Phosphoribosyl)-5-amino-4-(N-succinocarboxamide)-imidazole <=> 1-(5'-Phosphoribosyl)-5-amino-4-imidazolecarboxamide. 1-(5'-Phosphoribosyl)-5-amino-4-(N-succinocarboxamide)-imidazole <=> Fumarate + 1-(5'-Phosphoribosyl)-5-amino-4-imidazolecarboxamide (R04559, EC 4.3.2.2). Catalysed by adenylosuccinate lyase: purB.
Step 10: 1-(5'-Phosphoribosyl)-5-amino-4-imidazolecarboxamide => 1-(5'-Phosphoribosyl)-5-formamido-4-imidazolecarboxamide. 10-Formyltetrahydrofolate + 1-(5'-Phosphoribosyl)-5-amino-4-imidazolecarboxamide <=> Tetrahydrofolate + 1-(5'-Phosphoribosyl)-5-formamido-4-imidazolecarboxamide (R04560, EC 2.1.2.3). Catalysed by phosphoribosylaminoimidazolecarboxamide formyltransferase / IMP cyclohydrolase: purH (AAFP32_05160).
Step 11: 1-(5'-Phosphoribosyl)-5-formamido-4-imidazolecarboxamide <=> IMP. IMP + H2O <=> 1-(5'-Phosphoribosyl)-5-formamido-4-imidazolecarboxamide (R01127, EC 3.5.4.10). Catalysed by phosphoribosylaminoimidazolecarboxamide formyltransferase / IMP cyclohydrolase: purH.

[Purine degradation, xanthine => urea (module M00546, partly present)]
Step 1: Xanthine => Urate. Reaction R02103 (AAFP32_03210, xdhB), as in step 7 of module M00958.
Step 2: Urate => 5-Hydroxyisourate. Urate + Oxygen + H2O <=> 5-Hydroxyisourate + Hydrogen peroxide (R02106, EC 1.7.3.3). Catalysed by urate oxidase: pucL (AAFP32_03280).
Step 3: 5-Hydroxyisourate => 5-Hydroxy-2-oxo-4-ureido-2,5-dihydro-1H-imidazole-5-carboxylate. 5-Hydroxyisourate + H2O <=> 5-Hydroxy-2-oxo-4-ureido-2,5-dihydro-1H-imidazole-5-carboxylate (R06601, EC 3.5.2.17). Catalysed by 5-hydroxyisourate hydrolase: uraH (AAFP32_03275).
Step 4: 5-Hydroxy-2-oxo-4-ureido-2,5-dihydro-1H-imidazole-5-carboxylate => (S)-Allantoin. 5-Hydroxy-2-oxo-4-ureido-2,5-dihydro-1H-imidazole-5-carboxylate <=> (S)-Allantoin + CO2 (R06604, EC 4.1.1.97). Catalysed by 2-oxo-4-hydroxy-4-carboxy-5-ureidoimidazoline decarboxylase: uraD (AAFP32_03270).
Step 5: (S)-Allantoin <=> Allantoate. (S)-Allantoin + H2O <=> Allantoate (R02425, EC 3.5.2.5). Catalysed by allantoinase: allB (AAFP32_03250).
Step 6: Allantoate <=> Urea. Reaction R02422. No gene is listed for this step.

[Further reactions]
- D-Ribose 5-phosphate => 5-Phospho-alpha-D-ribose 1-diphosphate. ATP + D-Ribose 5-phosphate <=> AMP + 5-Phospho-alpha-D-ribose 1-diphosphate (R01049, EC 2.7.6.1). Catalysed by ribose-phosphate pyrophosphokinase: AAFP32_05195.
- 1-(5'-Phosphoribosyl)-5-amino-4-imidazolecarboxamide <=> 5-Amino-4-imidazolecarboxyamide. 1-(5'-Phosphoribosyl)-5-amino-4-imidazolecarboxamide + Diphosphate <=> 5-Amino-4-imidazolecarboxyamide + 5-Phospho-alpha-D-ribose 1-diphosphate (R04378, EC 2.4.2.7). Catalysed by adenine phosphoribosyltransferase: AAFP32_11200.
- Hypoxanthine => IMP. IMP + Diphosphate <=> Hypoxanthine + 5-Phospho-alpha-D-ribose 1-diphosphate (R01132, EC 2.4.2.8). Catalysed by hypoxanthine phosphoribosyltransferase: hpt (AAFP32_04055).
- Adenine <=> Deoxyadenosine. Deoxyadenosine + Orthophosphate <=> Adenine + 2-Deoxy-D-ribose 1-phosphate (R02557, EC 2.4.2.1). Catalysed by purine-nucleoside phosphorylase: AAFP32_12160.
- dAMP <=> dADP. ATP + dAMP <=> ADP + dADP (R01547, EC 2.7.4.3). Catalysed by adenylate kinase: AAFP32_04905.
- dAMP <=> Deoxyadenosine. dAMP + H2O <=> Deoxyadenosine + Orthophosphate (R02088, EC 3.1.3.5). Catalysed by 5'-nucleotidase: AAFP32_03970.
- Deoxyadenosine => Deoxyinosine. Deoxyadenosine + H2O <=> Deoxyinosine + Ammonia (R02556, EC 3.5.4.4). Catalysed by adenosine deaminase: AAFP32_11615.
- Deoxyinosine <=> Hypoxanthine. Deoxyinosine + Orthophosphate <=> Hypoxanthine + 2-Deoxy-D-ribose 1-phosphate (R02748, EC 2.4.2.1). Catalysed by purine-nucleoside phosphorylase: AAFP32_12160.
- AMP <=> Adenine. AMP + Diphosphate <=> Adenine + 5-Phospho-alpha-D-ribose 1-diphosphate (R00190, EC 2.4.2.7). Catalysed by adenine phosphoribosyltransferase: AAFP32_11200.
- Inosine => Hypoxanthine. Inosine + H2O <=> Hypoxanthine + D-Ribose (R01770, EC 3.2.2.1). Catalysed by purine nucleosidase: AAFP32_06435.
- Adenosine => Adenine. Adenosine + H2O <=> Adenine + D-Ribose (R01245, EC 3.2.2.1). Catalysed by purine nucleosidase: AAFP32_06435.
- Adenosine <=> Adenine. Adenosine + Orthophosphate <=> Adenine + alpha-D-Ribose 1-phosphate (R01561, EC 2.4.2.1). Catalysed by purine-nucleoside phosphorylase: AAFP32_12160; purine-nucleoside/S-methyl-5'-thioadenosine phosphorylase / adenosine deaminase: pgeF.
- Xanthine => Xanthosine 5'-phosphate. Xanthosine 5'-phosphate + Diphosphate <=> Xanthine + 5-Phospho-alpha-D-ribose 1-diphosphate (R02142, EC 2.4.2.8). Catalysed by hypoxanthine phosphoribosyltransferase: hpt.
- Xanthosine 5'-phosphate => Xanthosine. Xanthosine 5'-phosphate + H2O <=> Xanthosine + Orthophosphate (R02719, EC 3.1.3.5). Catalysed by 5'-nucleotidase: AAFP32_03970.
- Xanthosine => Xanthine. Xanthosine + H2O <=> Xanthine + D-Ribose (R02143, EC 3.2.2.1). Catalysed by purine nucleosidase: AAFP32_06435.
- Xanthosine <=> Xanthine. Xanthosine + Orthophosphate <=> Xanthine + alpha-D-Ribose 1-phosphate (R02297, EC 2.4.2.1). Catalysed by purine-nucleoside phosphorylase: AAFP32_12160.
- (S)-Allantoin <=> (R)(-)-Allantoin (R03925, EC 5.1.99.3). Catalysed by allantoin racemase: AAFP32_05875.
- (S)-Ureidoglycine => (S)-Ureidoglycolate. (S)-Ureidoglycine + H2O <=> (S)-Ureidoglycolate + Ammonia (R05554, EC 3.5.3.26). Catalysed by (S)-ureidoglycine aminohydrolase: AAFP32_03305.
- ADP => P1,P4-Bis(5'-adenosyl)tetraphosphate. ADP + ATP <=> Orthophosphate + P1,P4-Bis(5'-adenosyl)tetraphosphate (R00126, EC 2.7.7.53). Catalysed by ATP adenylyltransferase: AAFP32_09120.
- ATP => 3',5'-Cyclic AMP. ATP <=> 3',5'-Cyclic AMP + Diphosphate (R00089, EC 4.6.1.1). Catalysed by adenylate cyclase: AAFP32_05925.
- GMP => IMP. IMP + Ammonia + NADP+ <=> GMP + NADPH + H+ (R01134, EC 1.7.1.7). Catalysed by GMP reductase: AAFP32_07085.
- Guanosine => Guanine. Guanosine + H2O <=> Guanine + D-Ribose (R01677, EC 3.2.2.1). Catalysed by purine nucleosidase: AAFP32_06435.
- Guanine => GMP. GMP + Diphosphate <=> Guanine + 5-Phospho-alpha-D-ribose 1-diphosphate (R01229, EC 2.4.2.8). Catalysed by hypoxanthine phosphoribosyltransferase: hpt.
- dGTP => dGMP. dGTP + H2O <=> dGMP + Diphosphate (R01855, EC 3.6.1.-). Catalysed by XTP/dITP diphosphohydrolase: rdgB (AAFP32_05110).
- dGMP <=> Deoxyguanosine. dGMP + H2O <=> Deoxyguanosine + Orthophosphate (R01968, EC 3.1.3.5). Catalysed by 5'-nucleotidase: AAFP32_03970.
- dGMP <=> dGDP. ATP + dGMP <=> ADP + dGDP (R02090, EC 2.7.4.8). Catalysed by guanylate kinase: gmk.
- N6-Succino-2-amino-2'-deoxyadenylate => dZMP. N6-Succino-2-amino-2'-deoxyadenylate <=> dZMP + Fumarate (R12851, EC 4.3.2.2). Catalysed by adenylosuccinate lyase: purB.
- dZMP => dZDP. dZMP + ATP <=> dZDP + ADP (R12852, EC 2.7.4.8). Catalysed by guanylate kinase: gmk.
- dZDP => dZTP. dZDP + ATP <=> dZTP + ADP (R12853, EC 2.7.4.6). Catalysed by nucleoside-diphosphate kinase: ndk.
- Deoxyguanosine <=> Guanine. Deoxyguanosine + Orthophosphate <=> Guanine + 2-Deoxy-D-ribose 1-phosphate (R01969, EC 2.4.2.1). Catalysed by purine-nucleoside phosphorylase: AAFP32_12160.
- dGTP => Deoxyguanosine. dGTP + H2O <=> Deoxyguanosine + Triphosphate (R01856, EC 3.1.5.1). Catalysed by dGTPase: AAFP32_09320, dgt (AAFP32_12840).
- GTP => Guanosine 3'-diphosphate 5'-triphosphate. ATP + GTP <=> AMP + Guanosine 3'-diphosphate 5'-triphosphate (R00429, EC 2.7.6.5). Catalysed by GTP diphosphokinase / guanosine-3',5'-bis(diphosphate) 3'-diphosphatase: AAFP32_09060; GTP pyrophosphokinase: AAFP32_03020, AAFP32_04445, AAFP32_15150.
- Guanosine 3'-diphosphate 5'-triphosphate <=> Guanosine 3',5'-bis(diphosphate). Guanosine 3'-diphosphate 5'-triphosphate + H2O <=> Guanosine 3',5'-bis(diphosphate) + Orthophosphate (R03409, EC 3.6.1.11, 3.6.1.40). Catalysed by exopolyphosphatase / guanosine-5'-triphosphate,3'-diphosphate pyrophosphatase: AAFP32_04235, AAFP32_05265.
- Guanosine 3',5'-bis(diphosphate) <=> GDP. Guanosine 3',5'-bis(diphosphate) + H2O <=> GDP + Diphosphate (R00336, EC 3.1.7.2). Catalysed by GTP diphosphokinase / guanosine-3',5'-bis(diphosphate) 3'-diphosphatase: AAFP32_09060.
- GTP => 3',5'-Cyclic GMP. GTP <=> 3',5'-Cyclic GMP + Diphosphate (R00434, EC 4.6.1.1). Catalysed by adenylate cyclase: AAFP32_05925.
- IDP <=> ITP. ATP + IDP <=> ADP + ITP (R00722, EC 2.7.4.6). Catalysed by nucleoside-diphosphate kinase: ndk.
- ITP => IMP. ITP + H2O <=> IMP + Diphosphate (R00720, EC 3.6.1.66). Catalysed by XTP/dITP diphosphohydrolase: rdgB.
- ADP-ribose => D-Ribose 5-phosphate. ADP-ribose + H2O <=> AMP + D-Ribose 5-phosphate (R01054, EC 3.6.1.13, 3.6.1.-). Catalysed by ADP-ribose diphosphatase: AAFP32_03930, AAFP32_12340.
- alpha-D-Ribose 1-phosphate <=> D-Ribose 5-phosphate (R01057, EC 5.4.2.2). Catalysed by phosphoglucomutase: pgm (AAFP32_01625).
- XTP => Xanthosine 5'-phosphate. XTP + H2O <=> Xanthosine 5'-phosphate + Diphosphate (R02720, EC 3.6.1.66). Catalysed by XTP/dITP diphosphohydrolase: rdgB.
- dIDP <=> dITP. ATP + dIDP <=> ADP + dITP (R03530, EC 2.7.4.6). Catalysed by nucleoside-diphosphate kinase: ndk.
- dITP => 2'-Deoxyinosine 5'-phosphate. dITP + H2O <=> 2'-Deoxyinosine 5'-phosphate + Diphosphate (R03531, EC 3.6.1.66). Catalysed by XTP/dITP diphosphohydrolase: rdgB.
- Adenylyl sulfate => P1,P4-Bis(5'-adenosyl)tetraphosphate. Adenylyl sulfate + ATP <=> Sulfate + P1,P4-Bis(5'-adenosyl)tetraphosphate (R01618, EC 2.7.7.53). Catalysed by ATP adenylyltransferase: AAFP32_09120.

[Modules complete in this genome]
- Adenine ribonucleotide biosynthesis, IMP => ADP,ATP (M00049)
- Guanine ribonucleotide biosynthesis, IMP => GDP,GTP (M00050)
- Deoxyribonucleotide biosynthesis, ADP/GDP/CDP/UDP => dATP/dGTP/dCTP/dUTP (M00053)
- PRPP biosynthesis, ribose-5P => PRPP (M00005)
- Guanine ribonucleotide degradation, GMP => Urate (M00959)
- Adenine ribonucleotide degradation, AMP => Urate (M00958)
